# Glutathione metabolism - Streptococcus acidominimus
KEGG pathway saco00480
Organism: Streptococcus acidominimus (Prokaryotes > Bacteria > Bacilli > Streptococcus)
Projected from a reference pathway through KEGG orthologs, so not all of it need apply to this organism.
Class: Metabolism > Metabolism of other amino acids

Reactions
NADPH + Glutathione disulfide => NADP+ + Glutathione. 2 Glutathione + NADP+ <=> Glutathione disulfide + NADPH + H+ (R00115, EC 1.8.1.7). Catalysed by glutathione reductase (NADPH): gsr (SAME_01508).
Glutathione => Glutathione disulfide. Hydrogen peroxide + 2 Glutathione <=> Glutathione disulfide + 2 H2O (R00274, EC 1.11.1.9). Catalysed by glutathione peroxidase: bsaA (SAME_01711).
Cys-Gly => Glycine + L-Cysteine. Cys-Gly + H2O <=> L-Cysteine + Glycine (R00899, EC 3.4.11.2). Catalysed by aminopeptidase N: pepN (SAME_01174).
RX + Glutathione => R-S-Glutathione. RX + Glutathione <=> Halide + R-S-Glutathione (R03522, EC 2.5.1.18). Catalysed by glutathione S-transferase: gstB (SAME_00962).
R-S-Cysteinylglycine => S-Substituted L-cysteine + Glycine. R-S-Cysteinylglycine + H2O <=> S-Substituted L-cysteine + Glycine (R04951, EC 3.4.11.2). Catalysed by aminopeptidase N: pepN.

Compounds on the reference map, across all species
NADPH; NADP+; Acetyl-CoA; L-Glutamate; Glycine; Glutathione; Ascorbate; L-Ornithine; L-Cysteine; Glutathione disulfide; Putrescine; L-Amino acid; Spermidine; gamma-L-Glutamyl-L-cysteine; Spermine; RX; Cys-Gly; Cadaverine; 5-Oxoproline; Trypanothione; R-S-Glutathione; Trypanothione disulfide; Bis-gamma-glutamylcystine; (5-L-Glutamyl)-L-amino acid; Dehydroascorbate; S-Substituted L-cysteine; S-Substituted N-acetyl-L-cysteine; R-S-Cysteinylglycine; Glutathionylspermidine; Glutathionylspermine; Bis(glutathionyl)spermine; Bis(glutathionyl)spermine disulfide; Aminopropylcadaverine; Glutathionylaminopropylcadaverine; Homotrypanothione; Homotrypanothione disulfide; Tryparedoxin; Tryparedoxin disulfide

Related pathways
Arginine biosynthesis; Alanine, aspartate and glutamate metabolism; Cysteine and methionine metabolism; Taurine and hypotaurine metabolism; Cyanoamino acid metabolism
